Ubiquinone and other terpenoid-quinone biosynthesis - Bordetella petrii
KEGG pathway bpt00130
Organism: Bordetella petrii (Prokaryotes > Bacteria > Betaproteobacteria > Bordetella)
Projected from a reference pathway through KEGG orthologs, so not all of it need apply to this organism.
Class: Metabolism > Metabolism of cofactors and vitamins

Ubiquinone biosynthesis, prokaryotes, chorismate (+ polyprenyl-PP) => ubiquinol (module M00117, complete in this genome)
Step 1: Chorismate <=> 4-Hydroxybenzoate. 4-Hydroxybenzoate + Pyruvate <=> Chorismate (R01302, EC 4.1.3.40). Catalysed by chorismate lyase: Bpet3031.
Step 2: 4-Hydroxybenzoate + all-trans-Polyprenyl diphosphate => 4-Hydroxy-3-polyprenylbenzoate. all-trans-Polyprenyl diphosphate + 4-Hydroxybenzoate <=> 4-Hydroxy-3-polyprenylbenzoate + Diphosphate (R05000, EC 2.5.1.39). Catalysed by 4-hydroxybenzoate polyprenyltransferase: ubiA2 (Bpet4861).
Step 3: 4-Hydroxy-3-polyprenylbenzoate => 2-Polyprenylphenol. 2-Polyprenylphenol + CO2 <=> 4-Hydroxy-3-polyprenylbenzoate (R04985, EC 4.1.1.98). Catalysed by 4-hydroxy-3-polyprenylbenzoate decarboxylase: ubiD (Bpet3633); flavin prenyltransferase: ubiX (Bpet4539).
Step 4: 2-Polyprenylphenol => 2-Polyprenyl-6-hydroxyphenol. 2-Polyprenylphenol + NADPH + H+ + Oxygen <=> 2-Polyprenyl-6-hydroxyphenol + NADP+ + H2O (R08768, EC 1.14.13.240). Catalysed by 2-polyprenylphenol 6-hydroxylase: Bpet0325.
Step 5: 2-Polyprenyl-6-hydroxyphenol => 2-Polyprenyl-6-methoxyphenol. 2-Polyprenyl-6-hydroxyphenol + S-Adenosyl-L-methionine <=> 2-Polyprenyl-6-methoxyphenol + S-Adenosyl-L-homocysteine (R08769, EC 2.1.1.222). Catalysed by 2-polyprenyl-6-hydroxyphenyl methylase / 3-demethylubiquinone-9 3-methyltransferase: ubiG (Bpet1881).
Step 6: 2-Polyprenyl-6-methoxyphenol => 2-Methoxy-6-all-trans-polyprenyl-1,4-benzoquinol. 2-Polyprenyl-6-methoxyphenol + Oxygen <=> 2-Methoxy-6-all-trans-polyprenyl-1,4-benzoquinol + H2O (R12658, EC 1.14.13.-). Catalysed by 2-octaprenyl-6-methoxyphenol hydroxylase: ubiH (Bpet0909).
Step 7: 2-Methoxy-6-all-trans-polyprenyl-1,4-benzoquinol => 5-Methoxy-2-methyl-3-(all-trans-polyprenyl)benzene-1,4-diol. S-Adenosyl-L-methionine + 2-Methoxy-6-all-trans-polyprenyl-1,4-benzoquinol <=> S-Adenosyl-L-homocysteine + 5-Methoxy-2-methyl-3-(all-trans-polyprenyl)benzene-1,4-diol (R09737, EC 2.1.1.201). Catalysed by demethylmenaquinone methyltransferase / 2-methoxy-6-polyprenyl-1,4-benzoquinol methylase: ubiE1 (Bpet0482).
Step 8: 5-Methoxy-2-methyl-3-(all-trans-polyprenyl)benzene-1,4-diol => 3-Demethylubiquinol. 5-Methoxy-2-methyl-3-(all-trans-polyprenyl)benzene-1,4-diol + Reduced acceptor + Oxygen <=> 3-Demethylubiquinol + Acceptor + H2O (R12067, EC 1.14.99.60). Catalysed by 3-demethoxyubiquinol 3-hydroxylase: Bpet4032.
Step 9: 3-Demethylubiquinol => Ubiquinol. S-Adenosyl-L-methionine + 3-Demethylubiquinol <=> S-Adenosyl-L-homocysteine + Ubiquinol (R12657, EC 2.1.1.64). Catalysed by 2-polyprenyl-6-hydroxyphenyl methylase / 3-demethylubiquinone-9 3-methyltransferase: ubiG.

Ubiquinone biosynthesis, O2-independent, prokaryotes, chorismate (+ polyprenyl-PP) => ubiquinol (module M00989, complete in this genome)
Step 1: Chorismate <=> 4-Hydroxybenzoate. Reaction R01302 (Bpet3031), as in step 1 of module M00117.
Step 2: 4-Hydroxybenzoate + all-trans-Polyprenyl diphosphate => 4-Hydroxy-3-polyprenylbenzoate. Reaction R05000 (ubiA2), as in step 2 of module M00117.
Step 3: 4-Hydroxy-3-polyprenylbenzoate => 2-Polyprenylphenol. Reaction R04985 (ubiD, ubiX), as in step 3 of module M00117.
Step 4: 2-Polyprenylphenol => 2-Polyprenyl-6-hydroxyphenol. 2-Polyprenylphenol + Prephenate + Acceptor <=> 2-Polyprenyl-6-hydroxyphenol + Phenylpyruvate + CO2 + Reduced acceptor (R13439, EC 1.97.1.15). Catalysed by 2-(all-trans-polyprenyl)phenol 6-hydroxylase (prephenate) UbiU: Bpet3095; 2-(all-trans-polyprenyl)phenol 6-hydroxylase (prephenate) UbiV: Bpet3094.
Step 5: 2-Polyprenyl-6-hydroxyphenol => 2-Polyprenyl-6-methoxyphenol. Reaction R08769 (ubiG), as in step 5 of module M00117.
Step 6: 2-Polyprenyl-6-methoxyphenol => 2-Methoxy-6-all-trans-polyprenyl-1,4-benzoquinol. 2-Polyprenyl-6-methoxyphenol + Prephenate + Acceptor <=> 2-Methoxy-6-all-trans-polyprenyl-1,4-benzoquinol + Phenylpyruvate + CO2 + Reduced acceptor (R13440, EC 1.97.1.15). Catalysed by 2-(all-trans-polyprenyl)phenol 6-hydroxylase (prephenate) UbiU: Bpet3095; 2-(all-trans-polyprenyl)phenol 6-hydroxylase (prephenate) UbiV: Bpet3094.
Step 7: 2-Methoxy-6-all-trans-polyprenyl-1,4-benzoquinol => 5-Methoxy-2-methyl-3-(all-trans-polyprenyl)benzene-1,4-diol. Reaction R09737 (ubiE1), as in step 7 of module M00117.
Step 8: 5-Methoxy-2-methyl-3-(all-trans-polyprenyl)benzene-1,4-diol => 3-Demethylubiquinol. 5-Methoxy-2-methyl-3-(all-trans-polyprenyl)benzene-1,4-diol + Prephenate + Acceptor <=> 3-Demethylubiquinol + Phenylpyruvate + CO2 + Reduced acceptor (R13441, EC 1.97.1.15). Catalysed by 2-(all-trans-polyprenyl)phenol 6-hydroxylase (prephenate) UbiU: Bpet3095; 2-(all-trans-polyprenyl)phenol 6-hydroxylase (prephenate) UbiV: Bpet3094.
Step 9: 3-Demethylubiquinol => Ubiquinol. Reaction R12657 (ubiG), as in step 9 of module M00117.

Further reactions
- Demethylmenaquinol => Menaquinol. Demethylmenaquinol + S-Adenosyl-L-methionine <=> Menaquinol + S-Adenosyl-L-homocysteine (R09736, EC 2.1.1.163). Catalysed by demethylmenaquinone methyltransferase / 2-methoxy-6-polyprenyl-1,4-benzoquinol methylase: ubiE1.
- Phylloquinone => Phylloquinol. Phylloquinone + NADH + H+ <=> Phylloquinol + NAD+ (R03816, EC 1.6.5.2). Catalysed by NAD(P)H dehydrogenase (quinone): Bpet2092.
- Links 2-Polyprenyl-3-methyl-6-methoxy-1,4-benzoquinone and 2-Polyprenyl-3-methyl-5-hydroxy-6-methoxy-1,4-benzoquinone. 2-Polyprenyl-3-methyl-6-methoxy-1,4-benzoquinone + Reduced acceptor + Oxygen <=> 2-Polyprenyl-3-methyl-5-hydroxy-6-methoxy-1,4-benzoquinone + Acceptor + H2O (R08775, EC 1.14.13.-). Catalysed by 3-demethoxyubiquinol 3-hydroxylase: Bpet4032.
- Menaquinone => Menaquinol. Menaquinone + H+ + NADH <=> Menaquinol + NAD+ (R02964, EC 1.6.5.2). Catalysed by NAD(P)H dehydrogenase (quinone): Bpet2092.
- 3-(4-Hydroxyphenyl)pyruvate => Homogentisate. 3-(4-Hydroxyphenyl)pyruvate + Oxygen <=> Homogentisate + CO2 (R02521, EC 1.13.11.27). Catalysed by 4-hydroxyphenylpyruvate dioxygenase: bllY (Bpet0681).
- 4-Hydroxybenzoyl-CoA => 4-Hydroxybenzoate. 4-Hydroxybenzoyl-CoA + H2O <=> 4-Hydroxybenzoate + CoA (R01301, EC 3.1.2.23). Catalysed by 4-hydroxybenzoyl-CoA thioesterase: Bpet0554.
- 2-Polyprenyl-6-methoxyphenol + Oxygen <=> 2-Polyprenyl-6-methoxy-1,4-benzoquinone + H2O (R08773, EC 1.14.13.-). Catalysed by 2-octaprenyl-6-methoxyphenol hydroxylase: ubiH.
- 2-Polyprenyl-6-methoxy-1,4-benzoquinone + S-Adenosyl-L-methionine <=> 2-Polyprenyl-3-methyl-6-methoxy-1,4-benzoquinone + S-Adenosyl-L-homocysteine (R08774). Catalysed by demethylmenaquinone methyltransferase / 2-methoxy-6-polyprenyl-1,4-benzoquinol methylase: ubiE1.

Other genes on the map
- Bpet3093: conserved hypothetical protein [K24843]

Modules complete in this genome
- Ubiquinone biosynthesis, prokaryotes, chorismate (+ polyprenyl-PP) => ubiquinol (M00117)
- Ubiquinone biosynthesis, O2-independent, prokaryotes, chorismate (+ polyprenyl-PP) => ubiquinol (M00989)
